Transport, periplasmatic in Serratia liquefaciens FDAARGOS 125 (part 1 of 2)
Subsystem of AGORA2 Serratia liquefaciens FDAARGOS 125, a genome-scale metabolic model of Serratia liquefaciens FDAARGOS 125, version 2.01. It holds 370 reactions.

1. (S)-propane-1,2-diol diffusion extracellular to periplasm
   (S)-propane-1,2-diol [extracellular space] <-> (S)-propane-1,2-diol [periplasm]

2. S-Propane-1,2-diol facilitated transport, periplasmatic
   (S)-propane-1,2-diol [periplasm] <-> (S)-propane-1,2-diol [cytosol]

3. 1,5-Diaminopentane diffusion extracellular to periplasm
   1,5-Diaminopentane [extracellular space] <-> 1,5-Diaminopentane [periplasm]

4. Lysine/Cadaverine antiporter, periplasmatic
   1,5-Diaminopentane [cytosol] + proton [periplasm] + L-lysine [periplasm] <-> 1,5-Diaminopentane [periplasm] + proton [cytosol] + L-lysine [cytosol]

5. L-lysine reversible transport via proton symport, periplasmatic
   proton [periplasm] + L-lysine [periplasm] <-> proton [cytosol] + L-lysine [cytosol]

6. L-lysine transport out via proton antiport (cytoplasm to extracellular), periplasmatic
   proton [periplasm] + L-lysine [cytosol] -> proton [cytosol] + L-lysine [periplasm]

7. L-lysine diffusion extracellular to periplasm
   L-lysine [extracellular space] <-> L-lysine [periplasm]

8. L-lysine transport via ABC system, periplasmatic, EC 3.6.3.21
   ATP [cytosol] + Water [cytosol] + L-lysine [periplasm] -> ADP [cytosol] + proton [cytosol] + L-lysine [cytosol] + hydrogenphosphate [cytosol]

9. meso-2,6-Diaminoheptanedioate diffusion extracellular to periplasm
   meso-2,6-Diaminoheptanedioate [extracellular space] <-> meso-2,6-Diaminoheptanedioate [periplasm]

10. meso-2,6-Diaminoheptanedioate transport via proton symport, reversible, periplasmatic
   meso-2,6-Diaminoheptanedioate [periplasm] + proton [periplasm] <-> meso-2,6-Diaminoheptanedioate [cytosol] + proton [cytosol]

11. (3,4-dihydroxyphenyl)acetate diffusion extracellular to periplasm
   (3,4-dihydroxyphenyl)acetate [extracellular space] <-> (3,4-dihydroxyphenyl)acetate [periplasm]

12. (3,4-dihydroxyphenyl)acetate transport in via proton symport reversible, periplasmatic
   (3,4-dihydroxyphenyl)acetate [periplasm] + proton [periplasm] <-> (3,4-dihydroxyphenyl)acetate [cytosol] + proton [cytosol]

13. 3-Hydroxyphenylacetate diffusion extracellular to periplasm
   3-Hydroxyphenylacetate [extracellular space] <-> 3-Hydroxyphenylacetate [periplasm]

14. 3-Hydroxyphenylacetate transport in via proton symport reversible, periplasmatic
   3-Hydroxyphenylacetate [periplasm] + proton [periplasm] <-> 3-Hydroxyphenylacetate [cytosol] + proton [cytosol]

15. 4-Aminobutanoate diffusion extracellular to periplasm
   4-Aminobutanoate [extracellular space] <-> 4-Aminobutanoate [periplasm]

16. Transport of 4-Aminobutyrate  via Proton Symport, Reversible, periplasmatic
   4-Aminobutanoate [periplasm] + proton [periplasm] <-> 4-Aminobutanoate [cytosol] + proton [cytosol]

17. acetaldehyde diffusion extracellular to periplasm
   Acetaldehyde [extracellular space] <-> Acetaldehyde [periplasm]

18. Acetaldehyde Reversible Transport, periplasmatic
   Acetaldehyde [periplasm] <-> Acetaldehyde [cytosol]

19. N-acetyl-D-glucosamine diffusion extracellular to periplasm
   N-acetyl-D-glucosamine [extracellular space] <-> N-acetyl-D-glucosamine [periplasm]

20. N-acetylglucosamine transport via proton symport irreversible, periplasmatic
   N-acetyl-D-glucosamine [periplasm] + proton [periplasm] -> N-acetyl-D-glucosamine [cytosol] + proton [cytosol]

21. N-Acetyl-D-glucosamine transport via PEP:Pyr PTS, periplasmatic
   N-acetyl-D-glucosamine [periplasm] + Phosphoenolpyruvate [cytosol] -> N-acetyl-D-glucosamine 6-phosphate(2-) [cytosol] + Pyruvate [cytosol]

22. cis-Aconitate diffusion extracellular to periplasm
   cis-Aconitate [extracellular space] <-> cis-Aconitate [periplasm]

23. cis-Aconitate transport via proton symport irreversible, periplasmatic
   cis-Aconitate [periplasm] + proton [periplasm] -> cis-Aconitate [cytosol] + proton [cytosol]

24. (R)-Acetoin diffusion extracellular to periplasm
   (R)-Acetoin [extracellular space] <-> (R)-Acetoin [periplasm]

25. R acetoin diffusion, periplasmatic
   (R)-Acetoin [periplasm] <-> (R)-Acetoin [cytosol]

26. acetate diffusion extracellular to periplasm
   Acetate [extracellular space] <-> Acetate [periplasm]

27. acetate transporter, periplasmatic
   Acetate [periplasm] <-> Acetate [cytosol]

28. Adenosylcobalamin diffusion extracellular to periplasm
   Adenosylcobalamin [extracellular space] <-> Adenosylcobalamin [periplasm]

29. Adenosylcobalamin transport via ABC system, periplasmatic
   Adenosylcobalamin [periplasm] + ATP [cytosol] + Water [cytosol] -> Adenosylcobalamin [cytosol] + ADP [cytosol] + proton [cytosol] + hydrogenphosphate [cytosol]

30. 2-Oxoglutarate diffusion extracellular to periplasm
   2-Oxoglutarate [extracellular space] <-> 2-Oxoglutarate [periplasm]

31. 2-oxoglutarate reversible transport via symport, periplasmatic
   2-Oxoglutarate [periplasm] + proton [periplasm] <-> 2-Oxoglutarate [cytosol] + proton [cytosol]

32. L-alanyl-L-aspartate diffusion extracellular to periplasm
   L-alanyl-L-aspartate [extracellular space] <-> L-alanyl-L-aspartate [periplasm]

33. L-alanyl-L-aspartate transport via ABC system, periplasmatic
   L-alanyl-L-aspartate [periplasm] + ATP [cytosol] + Water [cytosol] -> ADP [cytosol] + L-alanyl-L-aspartate [cytosol] + proton [cytosol] + hydrogenphosphate [cytosol]

34. L-alanyl-L-glutamine diffusion extracellular to periplasm
   L-alanyl-L-glutamine [extracellular space] <-> L-alanyl-L-glutamine [periplasm]

35. L-alanyl-L-glutamine transport via ABC system, periplasmatic
   L-alanyl-L-glutamine [periplasm] + ATP [cytosol] + Water [cytosol] -> ADP [cytosol] + L-alanyl-L-glutamine [cytosol] + proton [cytosol] + hydrogenphosphate [cytosol]

36. L-alanyl-L-glutamate diffusion extracellular to periplasm
   L-alanyl-L-glutamate [extracellular space] <-> L-alanyl-L-glutamate [periplasm]

37. L-alanyl-L-glutamate transport via ABC system, periplasmatic
   L-alanyl-L-glutamate [periplasm] + ATP [cytosol] + Water [cytosol] -> ADP [cytosol] + L-alanyl-L-glutamate [cytosol] + proton [cytosol] + hydrogenphosphate [cytosol]

38. L-alanylglycine diffusion extracellular to periplasm
   L-alanylglycine [extracellular space] <-> L-alanylglycine [periplasm]

39. L-alanylglycine transport via ABC system, periplasmatic
   L-alanylglycine [periplasm] + ATP [cytosol] + Water [cytosol] -> ADP [cytosol] + L-alanylglycine [cytosol] + proton [cytosol] + hydrogenphosphate [cytosol]

40. L-alanyl-L-histidine diffusion extracellular to periplasm
   L-alanyl-L-histidine [extracellular space] <-> L-alanyl-L-histidine [periplasm]

41. L-alanyl-L-histidine transport via ABC system, periplasmatic
   L-alanyl-L-histidine [periplasm] + ATP [cytosol] + Water [cytosol] -> ADP [cytosol] + L-alanyl-L-histidine [cytosol] + proton [cytosol] + hydrogenphosphate [cytosol]

42. L-alanyl-L-leucine diffusion extracellular to periplasm
   L-alanyl-L-leucine [extracellular space] <-> L-alanyl-L-leucine [periplasm]

43. L-alanyl-L-leucine transport via ABC system, periplasmatic
   L-alanyl-L-leucine [periplasm] + ATP [cytosol] + Water [cytosol] -> ADP [cytosol] + L-alanyl-L-leucine [cytosol] + proton [cytosol] + hydrogenphosphate [cytosol]

44. L-alanyl-L-threonine diffusion extracellular to periplasm
   L-alanyl-L-threonine [extracellular space] <-> L-alanyl-L-threonine [periplasm]

45. L-alanyl-L-threonine transport via ABC system, periplasmatic
   L-alanyl-L-threonine [periplasm] + ATP [cytosol] + Water [cytosol] -> ADP [cytosol] + L-alanyl-L-threonine [cytosol] + proton [cytosol] + hydrogenphosphate [cytosol]

46. D-alanine diffusion extracellular to periplasm
   D-alanine [extracellular space] <-> D-alanine [periplasm]

47. D-Alanine Transport via Proton Symport, periplasmatic
   D-alanine [periplasm] + proton [periplasm] <-> D-alanine [cytosol] + proton [cytosol]

48. L-alanine diffusion extracellular to periplasm
   L-alanine [extracellular space] <-> L-alanine [periplasm]

49. L-Alanine Reversible Transport via Proton Symport, periplasmatic
   L-alanine [periplasm] + proton [periplasm] <-> L-alanine [cytosol] + proton [cytosol]

50. Allantoin diffusion extracellular to periplasm
   Allantoin [extracellular space] <-> Allantoin [periplasm]

51. Allatoin transport in via proton symport, periplasmatic
   Allantoin [periplasm] + proton [periplasm] <-> Allantoin [cytosol] + proton [cytosol]

52. L-arabinose diffusion extracellular to periplasm
   L-arabinose [extracellular space] <-> L-arabinose [periplasm]

53. L-arabinose transport via ABC system, periplasmatic, EC 3.6.3.17
   L-arabinose [periplasm] + ATP [cytosol] + Water [cytosol] -> ADP [cytosol] + L-arabinose [cytosol] + proton [cytosol] + hydrogenphosphate [cytosol]

54. Arbutin diffusion extracellular to periplasm
   Arbutin [extracellular space] <-> Arbutin [periplasm]

55. arbutin transport via PEP:Pyr PTS, periplasmatic
   Arbutin [periplasm] + Phosphoenolpyruvate [cytosol] -> Arbutin 6-phosphate [cytosol] + Pyruvate [cytosol]

56. L-arginine diffusion extracellular to periplasm
   L-arginine [extracellular space] <-> L-arginine [periplasm]

57. L-arginine transport via ABC system, periplasmatic, EC 3.6.3.21
   L-arginine [periplasm] + ATP [cytosol] + Water [cytosol] -> ADP [cytosol] + L-arginine [cytosol] + proton [cytosol] + hydrogenphosphate [cytosol]

58. Y+Lat2 Utilized Transport, periplasmatic
   L-arginine [periplasm] + Ornithine [cytosol] <-> L-arginine [cytosol] + Ornithine [periplasm]

59. ornithine transport via ABC system, periplasmatic, EC 3.6.3.21
   ATP [cytosol] + Water [cytosol] + Ornithine [periplasm] -> ADP [cytosol] + proton [cytosol] + Ornithine [cytosol] + hydrogenphosphate [cytosol]

60. putrescine/ornithine antiporter, periplasmatic
   Ornithine [cytosol] + Putrescine [periplasm] <-> Ornithine [periplasm] + Putrescine [cytosol]

61. Ornithine diffusion extracellular to periplasm
   Ornithine [extracellular space] <-> Ornithine [periplasm]

62. arsenite diffusion extracellular to periplasm
   arsenite [extracellular space] <-> arsenite [periplasm]

63. arsenite transport via diffusion, periplasmatic
   arsenite [periplasm] <-> arsenite [cytosol]

64. arsenate diffusion extracellular to periplasm
   arsenate [extracellular space] <-> arsenate [periplasm]

65. Arsenate transport via permease, periplasmatic
   arsenate [periplasm] <-> arsenate [cytosol]

66. L-aspartate diffusion extracellular to periplasm
   L-aspartate [extracellular space] <-> L-aspartate [periplasm]

67. L-aspartate transport via ABC system, periplasmatic, EC 3.6.3.21
   L-aspartate [periplasm] + ATP [cytosol] + Water [cytosol] -> ADP [cytosol] + L-aspartate [cytosol] + proton [cytosol] + hydrogenphosphate [cytosol]

68. Aspartate transport via proton symport (2 H) irreversible, periplasmatic
   L-aspartate [periplasm] + 2 proton [periplasm] -> L-aspartate [cytosol] + 2 proton [cytosol]

69. L-asparate transport via proton symport (3 H), periplasmatic
   L-aspartate [periplasm] + 3 proton [periplasm] -> L-aspartate [cytosol] + 3 proton [cytosol]

70. L-aspartate transport in via proton symport, periplasmatic
   L-aspartate [periplasm] + proton [periplasm] -> L-aspartate [cytosol] + proton [cytosol]

71. butanesulfonate diffusion extracellular to periplasm
   butanesulfonate [extracellular space] <-> butanesulfonate [periplasm]

72. butanesulfonate transport via ABC system, periplasmatic
   ATP [cytosol] + butanesulfonate [periplasm] + Water [cytosol] -> ADP [cytosol] + butanesulfonate [cytosol] + proton [cytosol] + hydrogenphosphate [cytosol]

73. Benzamide transport via proton symport, periplasm
   Benzamide [periplasm] + proton [periplasm] <-> Benzamide [cytosol] + proton [cytosol]

74. beta-glucuronidase reaction product export Benzoate, periplasmatic
   benzoate [cytosol] -> benzoate [periplasm]

75. benzoate diffusion extracellular to periplasm
   benzoate [extracellular space] <-> benzoate [periplasm]

76. calcium(2+) diffusion extracellular to periplasm, EC 3.6.3.8
   calcium(2+) [extracellular space] <-> calcium(2+) [periplasm]

77. Calcium transport via proton antiport, irreversible, periplasmatic
   calcium(2+) [periplasm] + proton [cytosol] -> calcium(2+) [cytosol] + proton [periplasm]

78. Cob(I)alamin diffusion extracellular to periplasm
   Cob(I)alamin [extracellular space] <-> Cob(I)alamin [periplasm]

79. Cob(1)alamin transport via ABC system, periplasmatic, EC 3.6.3.33
   ATP [cytosol] + Cob(I)alamin [periplasm] + Water [cytosol] -> ADP [cytosol] + Cob(I)alamin [cytosol] + proton [cytosol] + hydrogenphosphate [cytosol]

80. Cob(II)alamin diffusion extracellular to periplasm
   Cob(II)alamin [extracellular space] <-> Cob(II)alamin [periplasm]

81. Cob(II)alamin transport via ABC system, periplasmatic
   ATP [cytosol] + Cob(II)alamin [periplasm] + Water [cytosol] -> ADP [cytosol] + Cob(II)alamin [cytosol] + proton [cytosol] + hydrogenphosphate [cytosol]

82. cadmium transport out via ABC system, periplasmatic
   ATP [cytosol] + Cadmium [cytosol] + Water [cytosol] -> ADP [cytosol] + Cadmium [periplasm] + proton [cytosol] + hydrogenphosphate [cytosol]

83. cadmium transport out via antiport, reversible, periplasmatic
   Cadmium [cytosol] + proton [periplasm] + potassium [periplasm] <-> Cadmium [periplasm] + proton [cytosol] + potassium [cytosol]

84. Cadmium diffusion extracellular to periplasm
   Cadmium [extracellular space] <-> Cadmium [periplasm]

85. potassium transport via uniport reversible (facilitated diffusion), periplasmatic
   potassium [periplasm] <-> potassium [cytosol]

86. potassium proton antiporter irreversible, periplasmatic
   proton [periplasm] + potassium [cytosol] -> proton [cytosol] + potassium [periplasm]

87. potassium diffusion extracellular to periplasm
   potassium [extracellular space] <-> potassium [periplasm]

88. ZN2t4, periplasmatic
   proton [periplasm] + potassium [periplasm] + Zinc [cytosol] <-> proton [cytosol] + potassium [cytosol] + Zinc [periplasm]

89. Zinc diffusion extracellular to periplasm
   Zinc [extracellular space] <-> Zinc [periplasm]

90. zinc transport via ABC system, periplasmatic, EC 3.6.3.5
   ATP [cytosol] + Water [cytosol] + Zinc [periplasm] -> ADP [cytosol] + proton [cytosol] + hydrogenphosphate [cytosol] + Zinc [cytosol]

91. cellobiose diffusion extracellular to periplasm
   cellobiose [extracellular space] <-> cellobiose [periplasm]

92. cellobiose transport via PEPPyr PTS, periplasmatic
   cellobiose [periplasm] + Phosphoenolpyruvate [cytosol] -> 6-Phospho-beta-D-glucosyl-(1,4)-D-glucose [cytosol] + Pyruvate [cytosol]

93. L-cysteinylglycine diffusion extracellular to periplasm
   L-cysteinylglycine [extracellular space] <-> L-cysteinylglycine [periplasm]

94. L-cysteinylglycine transport via ABC system, periplasmatic
   ATP [cytosol] + L-cysteinylglycine [periplasm] + Water [cytosol] -> ADP [cytosol] + L-cysteinylglycine [cytosol] + proton [cytosol] + hydrogenphosphate [cytosol]

95. Choline diffusion extracellular to periplasm
   Choline [extracellular space] <-> Choline [periplasm]

96. choline transport via proton symport, reversible, periplasmatic
   Choline [periplasm] + proton [periplasm] <-> Choline [cytosol] + proton [cytosol]

97. Citrate diffusion extracellular to periplasm
   Citrate [extracellular space] <-> Citrate [periplasm]

98. citrate transport in via proton symport, periplasmatic
   Citrate [periplasm] + proton [periplasm] -> Citrate [cytosol] + proton [cytosol]

99. Citrate transport via succinate antiport, periplasmatic
   Citrate [periplasm] + Succinate [cytosol] <-> Citrate [cytosol] + Succinate [periplasm]

100. succinate transport via proton symport (2 H), periplasmatic
   2 proton [periplasm] + Succinate [periplasm] -> 2 proton [cytosol] + Succinate [cytosol]

101. Succinate transport via diffusion, periplasmatic
   Succinate [cytosol] <-> Succinate [periplasm]

102. Succintate transport via proton symport (3 H), periplasmatic
   3 proton [periplasm] + Succinate [periplasm] -> 3 proton [cytosol] + Succinate [cytosol]

103. Succinate diffusion extracellular to periplasm
   Succinate [extracellular space] <-> Succinate [periplasm]

104. iron (III) dicitrate transport via ABC system, periplasmatic
   ATP [cytosol] + 2 Citrate [periplasm] + Fe3+ [periplasm] + Water [cytosol] -> ADP [cytosol] + 2 Citrate [cytosol] + Fe3+ [cytosol] + proton [cytosol] + hydrogenphosphate [cytosol]

105. Chloride diffusion extracellular to periplasm
   Chloride [extracellular space] <-> Chloride [periplasm]

106. Major Facilitator(MFS) TCDB:2.A.1.14.6, periplasmatic
   Chloride [periplasm] <-> Chloride [cytosol]

107. carbon dioxide diffusion extracellular to periplasm
   Carbon dioxide [extracellular space] <-> Carbon dioxide [periplasm]

108. CO2 Transporter via Diffusion, periplasmatic
   Carbon dioxide [periplasm] <-> Carbon dioxide [cytosol]

109. Co2+ diffusion extracellular to periplasm
   Co2+ [extracellular space] <-> Co2+ [periplasm]

110. cobalt transport in/out via permease (no H+), periplasmatic
   Co2+ [cytosol] <-> Co2+ [periplasm]

111. cytosine diffusion extracellular to periplasm
   cytosine [extracellular space] <-> cytosine [periplasm]

112. cytosine transport in via proton symport, periplasmatic
   cytosine [periplasm] + proton [periplasm] -> cytosine [cytosol] + proton [cytosol]

113. Cu2+ diffusion extracellular to periplasm
   Cu2+ [extracellular space] <-> Cu2+ [periplasm]

114. Copper transport via ABC system, periplasmatic
   ATP [cytosol] + Cu2+ [periplasm] + Water [cytosol] -> ADP [cytosol] + Cu2+ [cytosol] + proton [cytosol] + hydrogenphosphate [cytosol]

115. Copper export via ATPase, periplasmatic
   ATP [cytosol] + Cu2+ [cytosol] + Water [cytosol] -> ADP [cytosol] + Cu2+ [periplasm] + proton [cytosol] + hydrogenphosphate [cytosol]

116. Cyanate diffusion extracellular to periplasm
   Cyanate [extracellular space] <-> Cyanate [periplasm]

117. Cyanate transport via proton symport, periplasmatic
   Cyanate [periplasm] + proton [periplasm] -> Cyanate [cytosol] + proton [cytosol]

118. 2-deoxy-D-ribose diffusion extracellular to periplasm
   2-deoxy-D-ribose [extracellular space] <-> 2-deoxy-D-ribose [periplasm]

119. Deoxyribose transport via ABC system, periplasmatic
   ATP [cytosol] + 2-deoxy-D-ribose [periplasm] + Water [cytosol] -> ADP [cytosol] + 2-deoxy-D-ribose [cytosol] + proton [cytosol] + hydrogenphosphate [cytosol]

120. ethanesulfonate diffusion extracellular to periplasm
   ethanesulfonate [extracellular space] <-> ethanesulfonate [periplasm]

121. ethanesulfonate transport via ABC system, periplasmatic
   ATP [cytosol] + ethanesulfonate [periplasm] + Water [cytosol] -> ADP [cytosol] + ethanesulfonate [cytosol] + proton [cytosol] + hydrogenphosphate [cytosol]

122. ethanol diffusion extracellular to periplasm
   Ethanol [extracellular space] <-> Ethanol [periplasm]

123. ethanol reversible transport via proton symport, periplasmatic
   Ethanol [periplasm] + proton [periplasm] <-> Ethanol [cytosol] + proton [cytosol]

124. Fe2+ diffusion extracellular to periplasm
   Fe2+ [extracellular space] <-> Fe2+ [periplasm]

125. iron (II) transport via ABC system, periplasmatic
   ATP [cytosol] + Fe2+ [periplasm] + Water [cytosol] -> ADP [cytosol] + Fe2+ [cytosol] + proton [cytosol] + hydrogenphosphate [cytosol]

126. Fe3+ diffusion extracellular to periplasm
   Fe3+ [extracellular space] <-> Fe3+ [periplasm]

127. iron (III) transport via ABC system, periplasmatic, EC 3.6.3.30
   ATP [cytosol] + Fe3+ [periplasm] + Water [cytosol] -> ADP [cytosol] + Fe3+ [cytosol] + proton [cytosol] + hydrogenphosphate [cytosol]

128. iron III transport, periplasmatic
   Fe3+ [periplasm] -> Fe3+ [cytosol]

129. Ferrichrome diffusion extracellular to periplasm
   Ferrichrome [extracellular space] <-> Ferrichrome [periplasm]

130. Ferrichrome transport via ABC module, periplasmatic, EC 3.6.3.34
   ATP [cytosol] + Ferrichrome [periplasm] + Water [cytosol] -> ADP [cytosol] + Ferrichrome [cytosol] + proton [cytosol] + hydrogenphosphate [cytosol]

131. Formate diffusion extracellular to periplasm
   Formate [extracellular space] <-> Formate [periplasm]

132. formate transport in via proton symport, periplasmatic
   Formate [periplasm] + proton [periplasm] <-> Formate [cytosol] + proton [cytosol]

133. D-Fructose diffusion extracellular to periplasm
   D-Fructose [extracellular space] <-> D-Fructose [periplasm]

134. D-fructose transport via PEP:Pyr PTS, periplasmatic
   D-Fructose [periplasm] + Phosphoenolpyruvate [cytosol] -> D-Fructose 1-phosphate [cytosol] + Pyruvate [cytosol]

135. L-fucose diffusion extracellular to periplasm
   L-fucose [extracellular space] <-> L-fucose [periplasm]

136. L-fucose transport via proton symport (2 per proton), periplasmatic
   2 L-fucose [periplasm] + proton [periplasm] <-> 2 L-fucose [cytosol] + proton [cytosol]

137. Fumarate diffusion extracellular to periplasm
   Fumarate [extracellular space] <-> Fumarate [periplasm]

138. Fumarate transport via proton symport (2 H), periplasmatic
   Fumarate [periplasm] + 2 proton [periplasm] -> Fumarate [cytosol] + 2 proton [cytosol]

139. fumarate irreversible transport via symport, periplasmatic
   Fumarate [periplasm] + proton [periplasm] -> Fumarate [cytosol] + proton [cytosol]

140. D-Galactonate diffusion extracellular to periplasm
   D-Galactonate [extracellular space] <-> D-Galactonate [periplasm]

141. D-galactonate transport via proton symport, reversible, periplasmatic
   D-Galactonate [periplasm] + proton [periplasm] <-> D-Galactonate [cytosol] + proton [cytosol]

142. galactitol diffusion extracellular to periplasm
   galactitol [extracellular space] <-> galactitol [periplasm]

143. Galactitol transport via PEP:Pyr PTS, periplasmatic
   galactitol [periplasm] + Phosphoenolpyruvate [cytosol] -> Galactitol 1-phosphate [cytosol] + Pyruvate [cytosol]

144. galacturonate transport in via proton symport, periplasmatic
   D-Galacturonate [cytosol] + proton [cytosol] <-> D-Galacturonate [periplasm] + proton [periplasm]

145. D-Galacturonate diffusion extracellular to periplasm
   D-Galacturonate [extracellular space] <-> D-Galacturonate [periplasm]

146. D-Galactose diffusion extracellular to periplasm
   D-Galactose [extracellular space] <-> D-Galactose [periplasm]

147. D-galactose transport via ABC system, periplasmatic, EC 3.6.3.17
   ATP [cytosol] + D-Galactose [periplasm] + Water [cytosol] -> ADP [cytosol] + D-Galactose [cytosol] + proton [cytosol] + hydrogenphosphate [cytosol]

148. D-Galactose Transport via Proton Symport, periplasmatic
   D-Galactose [periplasm] + 2 proton [periplasm] <-> D-Galactose [cytosol] + 2 proton [cytosol]

149. D-Glucosamine diffusion extracellular to periplasm
   D-Glucosamine [extracellular space] <-> D-Glucosamine [periplasm]

150. D-glucosamine transport via PEP:Pyr PTS, periplasmatic
   D-Glucosamine [periplasm] + Phosphoenolpyruvate [cytosol] -> D-Glucosamine 6-phosphate [cytosol] + Pyruvate [cytosol]

151. glucosamine transport (proton symport), periplasmatic
   D-Glucosamine [periplasm] + proton [periplasm] <-> D-Glucosamine [cytosol] + proton [cytosol]

152. glycolaldehyde diffusion extracellular to periplasm
   glycolaldehyde [extracellular space] <-> glycolaldehyde [periplasm]

153. Glycoaldehydye reversible transport, periplasmatic
   glycolaldehyde [periplasm] <-> glycolaldehyde [cytosol]

154. D-gluconate diffusion extracellular to periplasm
   D-gluconate [extracellular space] <-> D-gluconate [periplasm]

155. D-gluconate transport via proton symport, reversible, periplasmatic
   D-gluconate [periplasm] + proton [periplasm] <-> D-gluconate [cytosol] + proton [cytosol]

156. D-glucuronate diffusion extracellular to periplasm
   D-glucuronate [extracellular space] <-> D-glucuronate [periplasm]

157. glucuronate transport in via proton symport, periplasmatic
   D-glucuronate [periplasm] + proton [periplasm] <-> D-glucuronate [cytosol] + proton [cytosol]

158. D-glucose diffusion extracellular to periplasm
   D-glucose [extracellular space] <-> D-glucose [periplasm]

159. D-glucose transport via ABC system, periplasmatic, EC 3.6.3.17
   ATP [cytosol] + D-glucose [periplasm] + Water [cytosol] -> ADP [cytosol] + D-glucose [cytosol] + proton [cytosol] + hydrogenphosphate [cytosol]

160. D-glucose transport via PEP:Pyr PTS, periplasmatic
   D-glucose [periplasm] + Phosphoenolpyruvate [cytosol] -> D-Glucose 6-phosphate [cytosol] + Pyruvate [cytosol]

161. L-glutamine diffusion extracellular to periplasm
   L-glutamine [extracellular space] <-> L-glutamine [periplasm]

162. L-glutamine transport via ABC system, periplasmatic, EC 3.6.3.21
   ATP [cytosol] + L-glutamine [periplasm] + Water [cytosol] -> ADP [cytosol] + L-glutamine [cytosol] + proton [cytosol] + hydrogenphosphate [cytosol]

163. L-glutamate diffusion extracellular to periplasm
   L-glutamate [extracellular space] <-> L-glutamate [periplasm]

164. L-glutamate transport via ABC system, periplasmatic, EC 3.6.3.21
   ATP [cytosol] + L-glutamate [periplasm] + Water [cytosol] -> ADP [cytosol] + L-glutamate [cytosol] + proton [cytosol] + hydrogenphosphate [cytosol]

165. L-glutamate transport via proton symport, reversible, periplasmatic
   L-glutamate [periplasm] + proton [periplasm] <-> L-glutamate [cytosol] + proton [cytosol]

166. Major Facilitator (Mfs) Tcdb:2.A.18.6.3, periplasmatic
   L-glutamate [periplasm] + Sodium [periplasm] -> L-glutamate [cytosol] + Sodium [cytosol]

167. Glycyl-L-asparagine diffusion extracellular to periplasm
   Glycyl-L-asparagine [extracellular space] <-> Glycyl-L-asparagine [periplasm]

168. Glycyl-L-asparagine transport via ABC system, periplasmatic
   ATP [cytosol] + Glycyl-L-asparagine [periplasm] + Water [cytosol] -> ADP [cytosol] + Glycyl-L-asparagine [cytosol] + proton [cytosol] + hydrogenphosphate [cytosol]

169. Glycyl-L-aspartate diffusion extracellular to periplasm
   Glycyl-L-aspartate [extracellular space] <-> Glycyl-L-aspartate [periplasm]

170. Glycyl-L-aspartate transport via ABC system, periplasmatic
   ATP [cytosol] + Glycyl-L-aspartate [periplasm] + Water [cytosol] -> ADP [cytosol] + Glycyl-L-aspartate [cytosol] + proton [cytosol] + hydrogenphosphate [cytosol]

171. glycine betaine diffusion extracellular to periplasm
   glycine betaine [extracellular space] <-> glycine betaine [periplasm]

172. Glycine betaine transport via ABC system, periplasmatic
   ATP [cytosol] + glycine betaine [periplasm] + Water [cytosol] -> ADP [cytosol] + glycine betaine [cytosol] + proton [cytosol] + hydrogenphosphate [cytosol]

173. Glycerol 3-phosphate diffusion extracellular to periplasm
   Glycerol 3-phosphate [extracellular space] <-> Glycerol 3-phosphate [periplasm]

174. sn-Glycerol 3-phosphate transport via ABC system, periplasmatic, EC 3.6.3.20
   ATP [cytosol] + Glycerol 3-phosphate [periplasm] + Water [cytosol] -> ADP [cytosol] + Glycerol 3-phosphate [cytosol] + proton [cytosol] + hydrogenphosphate [cytosol]

175. glycerol-3-phosphate transport in via proton symport irreversible, periplasmatic
   Glycerol 3-phosphate [periplasm] + proton [periplasm] -> Glycerol 3-phosphate [cytosol] + proton [cytosol]

176. Gly-Cys diffusion extracellular to periplasm
   Gly-Cys [extracellular space] <-> Gly-Cys [periplasm]

177. Gly-Cys ABC transporter, periplasmatic
   ATP [cytosol] + Gly-Cys [periplasm] + Water [cytosol] -> ADP [cytosol] + Gly-Cys [cytosol] + proton [cytosol] + hydrogenphosphate [cytosol]

178. Glycerol diffusion extracellular to periplasm
   Glycerol [extracellular space] <-> Glycerol [periplasm]

179. Glycerol Transport via Channel, periplasmatic
   Glycerol [cytosol] <-> Glycerol [periplasm]

180. Glycyl-L-glutamine diffusion extracellular to periplasm
   Glycyl-L-glutamine [extracellular space] <-> Glycyl-L-glutamine [periplasm]

181. Glycyl-L-glutamine transport via ABC system, periplasmatic
   ATP [cytosol] + Glycyl-L-glutamine [periplasm] + Water [cytosol] -> ADP [cytosol] + Glycyl-L-glutamine [cytosol] + proton [cytosol] + hydrogenphosphate [cytosol]

182. Glycyl-L-glutamate diffusion extracellular to periplasm
   Glycyl-L-glutamate [extracellular space] <-> Glycyl-L-glutamate [periplasm]

183. Glycyl-L-glutamate transport via ABC system, periplasmatic
   ATP [cytosol] + Glycyl-L-glutamate [periplasm] + Water [cytosol] -> ADP [cytosol] + Glycyl-L-glutamate [cytosol] + proton [cytosol] + hydrogenphosphate [cytosol]

184. Glycylleucine diffusion extracellular to periplasm
   Glycylleucine [extracellular space] <-> Glycylleucine [periplasm]